Pathway: Pentose and glucuronate interconversions - Phormidium sp. PBR-2020
KEGG pathway phor00040
Organism: Phormidium sp. PBR-2020 (Prokaryotes > Bacteria > Cyanobacteriota > Phormidium)
The steps and any description are KEGG's general ones. This genome's genes are matched to them by orthology.
Class: Metabolism > Carbohydrate metabolism

[Reactions]
- UDP-glucose <=> UDP-glucuronate. UDP-glucose + H2O + 2 NAD+ <=> UDP-glucuronate + 2 NADH + 2 H+ (R00286, EC 1.1.1.22). Catalysed by UDPglucose 6-dehydrogenase: JWS08_20620.
- Xylitol <=> D-Xylulose. Xylitol + NAD+ <=> D-Xylulose + NADH + H+ (R01896, EC 1.1.1.14). Catalysed by L-iditol 2-dehydrogenase: JWS08_13750.
- D-Glucose 1-phosphate => UDP-glucose. UTP + D-Glucose 1-phosphate <=> Diphosphate + UDP-glucose (R00289, EC 2.7.7.9). Catalysed by UTP---glucose-1-phosphate uridylyltransferase: JWS08_06585.
- D-Ribulose 5-phosphate <=> D-Xylulose 5-phosphate (R01529, EC 5.1.3.1). Catalysed by ribulose-phosphate 3-epimerase: JWS08_16395.
- D-Ribulose <=> D-Ribulose 5-phosphate. ATP + D-Ribulose <=> ADP + D-Ribulose 5-phosphate (R01526, EC 2.7.1.47). Catalysed by D-ribulokinase: JWS08_20370.
